# Glycine, serine and threonine metabolism - Flagellimonas oceani
KEGG pathway mut00260
Organism: Flagellimonas oceani (Prokaryotes > Bacteria > Bacteroidota > Flagellimonas)
The steps and any description are KEGG's general ones. This genome's genes are matched to them by orthology.
Class: Metabolism > Amino acid metabolism

## Threonine biosynthesis, aspartate => homoserine => threonine (module M00018, complete in this genome)
1) L-Aspartate => 4-Phospho-L-aspartate. ATP + L-Aspartate <=> ADP + 4-Phospho-L-aspartate (R00480, EC 2.7.2.4). Catalysed by aspartate kinase: GVT53_19000; bifunctional aspartokinase / homoserine dehydrogenase 1: thrA (GVT53_00350), thrA (GVT53_03615).
2) 4-Phospho-L-aspartate => L-Aspartate 4-semialdehyde. L-Aspartate 4-semialdehyde + Orthophosphate + NADP+ <=> 4-Phospho-L-aspartate + NADPH + H+ (R02291, EC 1.2.1.11). Catalysed by aspartate-semialdehyde dehydrogenase: GVT53_16585.
3) L-Aspartate 4-semialdehyde <=> L-Homoserine. L-Homoserine + NAD+ <=> L-Aspartate 4-semialdehyde + NADH + H+ (R01773, EC 1.1.1.3). Catalysed by bifunctional aspartokinase / homoserine dehydrogenase 1: thrA. Alternatively: L-Homoserine + NADP+ <=> L-Aspartate 4-semialdehyde + NADPH + H+ (R01775, EC 1.1.1.3). Catalysed by bifunctional aspartokinase / homoserine dehydrogenase 1: thrA.
4) L-Homoserine => O-Phospho-L-homoserine. ATP + L-Homoserine <=> ADP + O-Phospho-L-homoserine (R01771, EC 2.7.1.39). Catalysed by homoserine kinase: GVT53_03610.
5) O-Phospho-L-homoserine => L-Threonine. O-Phospho-L-homoserine + H2O <=> L-Threonine + Orthophosphate (R01466, EC 4.2.3.1). Catalysed by threonine synthase: thrC (GVT53_03605).

## Glycine cleavage system (module M00621, complete in this genome)
1) Glycine + Lipoylprotein <=> [Protein]-S8-aminomethyldihydrolipoyllysine + CO2 (R03425, EC 1.4.4.2). Catalysed by glycine cleavage system P protein (glycine dehydrogenase): gcvP (GVT53_13780).
2) [Protein]-S8-aminomethyldihydrolipoyllysine + Tetrahydrofolate <=> Dihydrolipoylprotein + 5,10-Methylenetetrahydrofolate + Ammonia (R04125, EC 2.1.2.10). Catalysed by glycine cleavage system T protein (aminomethyltransferase): gcvT (GVT53_03600).
3) Dihydrolipoylprotein => Lipoylprotein. Dihydrolipoylprotein + NAD+ <=> Lipoylprotein + NADH + H+ (R03815, EC 1.8.1.4). Catalysed by dihydrolipoyl dehydrogenase: lpdA (GVT53_03385), lpdA (GVT53_08245).
4) From the substrate of step 2: Glycine + Tetrahydrofolate => Ammonia + 5,10-Methylenetetrahydrofolate. Glycine + Tetrahydrofolate + NAD+ <=> 5,10-Methylenetetrahydrofolate + Ammonia + CO2 + NADH + H+ (R01221, EC 1.4.1.27). Catalysed by glycine cleavage system P protein (glycine dehydrogenase): gcvP; dihydrolipoyl dehydrogenase: lpdA; glycine cleavage system T protein (aminomethyltransferase): gcvT; glycine cleavage system H protein: gcvH (GVT53_20770).

## Cysteine biosynthesis, homocysteine + serine => cysteine (module M00338, complete in this genome)
1) L-Serine + L-Homocysteine => L-Cystathionine. L-Serine + L-Homocysteine <=> L-Cystathionine + H2O (R01290, EC 4.2.1.22). Catalysed by cystathionine beta-synthase: GVT53_06910.
2) L-Cystathionine <=> L-Cysteine. L-Cystathionine + H2O <=> L-Cysteine + Ammonia + 2-Oxobutanoate (R01001, EC 4.4.1.1). Catalysed by cystathionine gamma-lyase: GVT53_16010.

## Serine biosynthesis, glycerate-3P => serine (module M00020, partly present)
1) 3-Phospho-D-glycerate <=> 3-Phosphonooxypyruvate. 3-Phospho-D-glycerate + NAD+ <=> 3-Phosphonooxypyruvate + NADH + H+ (R01513, EC 1.1.1.95). Catalysed by D-3-phosphoglycerate dehydrogenase / 2-oxoglutarate reductase: GVT53_07190, serA (GVT53_09020), GVT53_19030.
2) 3-Phosphonooxypyruvate <=> O-Phospho-L-serine. O-Phospho-L-serine + 2-Oxoglutarate <=> 3-Phosphonooxypyruvate + L-Glutamate (R04173, EC 2.6.1.52). Catalysed by phosphoserine aminotransferase: serC (GVT53_07195).
3) O-Phospho-L-serine => L-Serine. Reaction R00582. No gene is listed for this step.

## Further reactions
* Glycine <=> L-Serine. 5,10-Methylenetetrahydrofolate + Glycine + H2O <=> Tetrahydrofolate + L-Serine (R00945, EC 2.1.2.1). Catalysed by glycine hydroxymethyltransferase: GVT53_08565.
* L-Serine => Pyruvate. L-Serine <=> Pyruvate + Ammonia (R00220, EC 4.3.1.17, 4.3.1.19). Catalysed by L-serine dehydratase: GVT53_08450; threonine dehydratase: ilvA (GVT53_08150).
* L-Threonine <=> Glycine. L-Threonine <=> Glycine + Acetaldehyde (R00751, EC 4.1.2.48). Catalysed by threonine aldolase: GVT53_06895.
* Glycine <=> L-2-Amino-3-oxobutanoic acid. Acetyl-CoA + Glycine <=> CoA + L-2-Amino-3-oxobutanoic acid (R00371, EC 2.3.1.29). Catalysed by glycine C-acetyltransferase: GVT53_06915, kbl (GVT53_16460).
* Glycine <=> L-Allothreonine. L-Allothreonine <=> Glycine + Acetaldehyde (R06171, EC 4.1.2.48). Catalysed by threonine aldolase: GVT53_06895.
* L-Allothreonine => L-2-Amino-3-oxobutanoic acid. L-Allothreonine + NADP+ <=> L-2-Amino-3-oxobutanoic acid + NADPH + H+ (R10851, EC 1.1.1.381). Catalysed by 3-hydroxy acid dehydrogenase / malonic semialdehyde reductase: GVT53_16195.
* L-Threonine => 2-Oxobutanoate. L-Threonine <=> 2-Oxobutanoate + Ammonia (R00996, EC 4.3.1.19). Catalysed by threonine dehydratase: ilvA.
* L-Serine => L-Cysteine. L-Serine + Hydrogen sulfide <=> L-Cysteine + H2O (R00891, EC 4.2.1.22). Catalysed by cystathionine beta-synthase: GVT53_06910.
* L-Serine => Phosphatidylserine. CDP-diacylglycerol + L-Serine <=> CMP + Phosphatidylserine (R01800, EC 2.7.8.8). Catalysed by CDP-diacylglycerol---serine O-phosphatidyltransferase: GVT53_11215.
* L-Serine => L-Tryptophan. L-Serine + Indoleglycerol phosphate <=> L-Tryptophan + D-Glyceraldehyde 3-phosphate + H2O (R02722, EC 4.2.1.20). Catalysed by tryptophan synthase alpha chain: GVT53_01530; tryptophan synthase beta chain: trpB (GVT53_01535).
* D-Glycerate => 2-Phospho-D-glycerate. D-Glycerate + ATP <=> 2-Phospho-D-glycerate + ADP (R08572, EC 2.7.1.165). Catalysed by glycerate 2-kinase: GVT53_18850.
* 2-Phospho-D-glycerate <=> 3-Phospho-D-glycerate (R01518, EC 5.4.2.11, 5.4.2.12). Catalysed by 2,3-bisphosphoglycerate-dependent phosphoglycerate mutase: GVT53_12510; 2,3-bisphosphoglycerate-independent phosphoglycerate mutase: GVT53_01200.

## Modules complete in this genome
* Cysteine biosynthesis, homocysteine + serine => cysteine (M00338)
* Threonine biosynthesis, aspartate => homoserine => threonine (M00018)
* Glycine cleavage system (M00621)
